Organism: Elaeis guineensis
Source: MapMan bin assignment (PLAZA 5.0)

Subgroup 1 (3):
p5.00_sc00001_p0091, p5.00_sc00018_p0154, p5.00_sc00039_p0155

MapMan bin: Protein modification > lipidation > N-terminal myristoylation
Identifier: 18.3.1
Parent bin: Protein modification > lipidation
Child terms with annotated genes: Protein modification > lipidation > N-terminal myristoylation > N-myristoyltransferase (3)
